Serine biosynthesis in Pelobacter propionicus DSM 2379

Genome GCF_000015045.1 (Thermodesulfobacteriota); 3 of 4 orthologous groups present.

- SerA, Phosphoglycerate dehydrogenase (COG0111; EC 1.1.1.95): PPRO_RS03595 (WP_011734677.1, 390 aa), PPRO_RS08475 (WP_011735589.1, 539 aa), PPRO_RS09905 (WP_011735870.1, 312 aa), PPRO_RS10760 (WP_157039988.1, 335 aa)
  (2R)-3-phosphoglycerate + NAD(+) = 3-phosphooxypyruvate + NADH + H(+)
- SerC, Phosphoserine aminotransferase (COG1932; EC 2.6.1.52): PPRO_RS03600 (WP_011734678.1, 364 aa)
  (1) O-phospho-L-serine + 2-oxoglutarate = 3-phosphooxypyruvate + L-glutamate. (2) 4-(phosphooxy)-L-threonine + 2-oxoglutarate = (R)-3-hydroxy-2-oxo-4-phosphooxybutanoate + L-glutamate
- GlyA, Glycine/serine hydroxymethyltransferase (COG0112; EC 2.1.2.1): PPRO_RS08710 (WP_011735637.1, 413 aa)
  (6R)-5,10-methylene-5,6,7,8-tetrahydrofolate + glycine + H2O = (6S)-5,6,7,8-tetrahydrofolate + L-serine
Not found in this genome: SerB (COG0560)
